Organism: Pseudomonas syringae pv. syringae B728a. Proteins placed by automatic annotation (unreviewed entries).

Member: aldose 1-epimerase (EC 5.1.3.3). Genes: Psyr_2369 (Q4ZTW4)
  alpha-D-glucose = beta-D-glucose [RHEA:10264]

Pathway: hexose metabolism (carbohydrate metabolism) in Pseudomonas syringae pv. syringae B728a.
